A KEGG organism pathway
Organism: Lactiplantibacillus brownii (Prokaryotes > Bacteria > Bacilli > Lactiplantibacillus)
Derived from the reference map by orthology, which does not show that the pathway is active here.
Only part of this genome's gene assignments is listed here.

[Reactions]
  Acetoacetyl-CoA + Acetyl-CoA => (S)-3-Hydroxy-3-methylglutaryl-CoA. (S)-3-Hydroxy-3-methylglutaryl-CoA + CoA <=> Acetyl-CoA + H2O + Acetoacetyl-CoA (R01978, EC 2.3.3.10). Catalysed by hydroxymethylglutaryl-CoA synthase: mvaS (MH1LPH_15350).
  Pyruvate => (S)-2-Acetolactate. (S)-2-Acetolactate + CO2 <=> 2 Pyruvate (R00226, EC 2.2.1.6). Catalysed by acetolactate synthase I/II/III large subunit: als (MH1LPH_08150), alsS (MH1LPH_10270).
  (S)-2-Acetolactate => (R)-Acetoin. (S)-2-Acetolactate <=> (R)-Acetoin + CO2 (R02948, EC 4.1.1.5). Catalysed by acetolactate decarboxylase: aldB (MH1LPH_15050).
  (R)-Acetoin <=> (R,R)-Butane-2,3-diol. (R,R)-Butane-2,3-diol + NAD+ <=> (R)-Acetoin + NADH + H+ (R02946, EC 1.1.1.4). Catalysed by (R,R)-butanediol dehydrogenase / meso-butanediol dehydrogenase / diacetyl reductase: MH1LPH_28490.
  Diacetyl => (R)-Acetoin. (R)-Acetoin + NAD+ <=> Diacetyl + NADH + H+ (R02855, EC 1.1.1.303). Catalysed by (R,R)-butanediol dehydrogenase / meso-butanediol dehydrogenase / diacetyl reductase: MH1LPH_28490.
  Butanal => Butanoyl-CoA. Butanal + CoA + NAD+ <=> Butanoyl-CoA + NADH + H+ (R01172, EC 1.2.1.10). Catalysed by acetaldehyde dehydrogenase / alcohol dehydrogenase: acdH (MH1LPH_02870).
  meso-2,3-Butanediol <=> (S)-Acetoin. meso-2,3-Butanediol + NAD+ <=> (S)-Acetoin + NADH + H+ (R10504, EC 1.1.1.-). Catalysed by (R,R)-butanediol dehydrogenase / meso-butanediol dehydrogenase / diacetyl reductase: MH1LPH_28490.

Name of this pathway: Butanoate metabolism - Lactiplantibacillus brownii
KEGG pathway lbs00650
Class: Metabolism > Carbohydrate metabolism
